Organism: Roseateles asaccharophilus. Proteins placed by automatic annotation (unreviewed entries).

Sub-pathway: 3-deoxy-D-manno-octulosonate from D-ribulose 5-phosphate
Step 2 of 3: 3-deoxy-8-phosphooctulonate synthase (EC 2.5.1.55). Genes: kdsA (DFR39_104305, A0A4R6N3L3)
  D-arabinose 5-phosphate + phosphoenolpyruvate + H2O = 3-deoxy-alpha-D-manno-2-octulosonate-8-phosphate + phosphate [RHEA:14053]

Pathway: 3-deoxy-D-manno-octulosonate biosynthesis (carbohydrate biosynthesis) in Roseateles asaccharophilus.
